Organism: Homo sapiens

Predicted complexes listed under this subunit:
USP32, [this subunit] [hu.MAP3]
SLC25A12, [this subunit] [hu.MAP3]
WDR91, USP32, [this subunit] [hu.MAP3]
ACOT8, SLC25A12, [this subunit] [hu.MAP3]
WDR91, ARHGAP32, SLC25A20, USP1, PDCL, TARBP1, BLTP3A, SBF2, C2CD5, USP32, RIN3, [this subunit], DNAJA4, CREB3L1, SLA2, FNDC3A, MMP24 [hu.MAP3]
WDR91, ARHGAP32, SLC25A20, USP1, OXSR1, PDCL, TARBP1, BLTP3A, SBF2, C2CD5, USP32, RIN3, [this subunit], DNAJA4, CREB3L1, SLA2, FNDC3A, MMP24 [hu.MAP3]

Subunit: IPO4